Riboflavin biosynthesis in Thiobaca trueperi

Class: Cofactor biosynthesis. Proteins placed by automatic annotation (unreviewed entries).

Sub-pathway: 2-hydroxy-3-oxobutyl phosphate from D-ribulose 5-phosphate
Step 1 of 1: 3,4-dihydroxy-2-butanone-4-phosphate synthase (EC 4.1.99.12). Genes: ribB (EDC35_101403, A0A4R3NA85)
  D-ribulose 5-phosphate = (2S)-2-hydroxy-3-oxobutyl phosphate + formate + H(+) [RHEA:18457]

Sub-pathway: 5-amino-6-(D-ribitylamino)uracil from GTP
Step 2 of 4: diaminohydroxyphosphoribosylaminopyrimidine deaminase (EC 3.5.4.26); 5-amino-6-(5-phosphoribosylamino)uracil reductase (EC 1.1.1.193). Genes: EDC35_101405 (A0A4R3N4Z8)
  2,5-diamino-6-hydroxy-4-(5-phosphoribosylamino)-pyrimidine + H2O + H(+) = 5-amino-6-(5-phospho-D-ribosylamino)uracil + NH4(+) [RHEA:21868]
  5-amino-6-(5-phospho-D-ribitylamino)uracil + NADP(+) = 5-amino-6-(5-phospho-D-ribosylamino)uracil + NADPH + H(+) [RHEA:17845]

Sub-pathway: riboflavin from 2-hydroxy-3-oxobutyl phosphate and 5-amino-6-(D-ribitylamino)uracil
Step 1 of 2: 6,7-dimethyl-8-ribityllumazine synthase (EC 2.5.1.78). Genes: ribH (EDC35_108206, A0A4R3MT63)
  (2S)-2-hydroxy-3-oxobutyl phosphate + 5-amino-6-(D-ribitylamino)uracil = 6,7-dimethyl-8-(1-D-ribityl)lumazine + phosphate + 2 H2O + H(+) [RHEA:26152]
